Pyridoxal phosphate biosynthesis in Clostridium saccharolyticum WM1

Genome GCF_000144625.1 (Clostridia); 6 of 8 orthologous groups present.

- PdxB, 4-phosphoerythronate dehydrogenase (COG1052; EC 1.1.1.290): CLOSA_RS07860 (WP_013272238.1, 315 aa), CLOSA_RS09050 (WP_013272462.1, 319 aa)
  4-phospho-D-erythronate + NAD(+) = (R)-3-hydroxy-2-oxo-4-phosphooxybutanoate + NADH + H(+)
- dxs, Deoxyxylulose-5-phosphate synthase (COG1154; EC 2.2.1.7): CLOSA_RS16225 (WP_013273835.1, 632 aa)
  D-glyceraldehyde 3-phosphate + pyruvate + H(+) = 1-deoxy-D-xylulose 5-phosphate + CO2
- pdxA, 4-hydroxy-L-threonine phosphate dehydrogenase PdxA (COG1995; EC 1.1.1.262): CLOSA_RS18210 (WP_013274207.1, 333 aa)
  4-(phosphooxy)-L-threonine + NAD(+) = 3-amino-2-oxopropyl phosphate + CO2 + NADH
- pdxK, Pyridoxal/pyridoxine/pyridoxamine kinase (COG2240; EC 2.7.1.35): CLOSA_RS10675 (WP_013272781.1, 279 aa)
  pyridoxal + ATP = pyridoxal 5'-phosphate + ADP + H(+)
- SNZ1, Pyridoxal 5'-phosphate synthase subunit PdxS (COG0214; EC 4.3.3.6): CLOSA_RS16890 (WP_041708687.1, 291 aa)
  aldehydo-D-ribose 5-phosphate + D-glyceraldehyde 3-phosphate + L-glutamine = pyridoxal 5'-phosphate + L-glutamate + phosphate + 3 H2O + H(+)
- SNZ2, Pyridoxal 5'-phosphate synthase subunit PdxT (glutamine amidotransferase) (COG0311; EC 4.3.3.6): CLOSA_RS16885 (WP_013273958.1, 190 aa)
  aldehydo-D-ribose 5-phosphate + D-glyceraldehyde 3-phosphate + L-glutamine = pyridoxal 5'-phosphate + L-glutamate + phosphate + 3 H2O + H(+)
Not found in this genome: pdxJ (COG0854), pdxH (COG0259)
